# One carbon pool by folate - Legionella lytica
KEGG pathway lly00670
Organism: Legionella lytica (Prokaryotes > Bacteria > other Gammaproteobacteria > Legionella)
The steps and any description are KEGG's general ones. This genome's genes are matched to them by orthology.
Class: Metabolism > Metabolism of cofactors and vitamins

C1-unit interconversion, prokaryotes (module M00140, partly present)
1. Tetrahydrofolate <=> 5,10-Methylenetetrahydrofolate. 5,10-Methylenetetrahydrofolate + Glycine + H2O <=> Tetrahydrofolate + L-Serine (R00945, EC 2.1.2.1). Catalysed by glycine hydroxymethyltransferase: J2N86_05325.
2. 5,10-Methylenetetrahydrofolate <=> 5,10-Methenyltetrahydrofolate. 5,10-Methylenetetrahydrofolate + NADP+ <=> 5,10-Methenyltetrahydrofolate + NADPH (R01220, EC 1.5.1.5). Catalysed by methylenetetrahydrofolate dehydrogenase (NADP+) / methenyltetrahydrofolate cyclohydrolase: folD (J2N86_07115).
3. 5,10-Methenyltetrahydrofolate <=> 10-Formyltetrahydrofolate. 5,10-Methenyltetrahydrofolate + H2O <=> 10-Formyltetrahydrofolate + H+ (R01655, EC 3.5.4.9). Catalysed by methylenetetrahydrofolate dehydrogenase (NADP+) / methenyltetrahydrofolate cyclohydrolase: folD.
4. 10-Formyltetrahydrofolate <=> Tetrahydrofolate. Reaction R00943. No gene is listed for this step.

Methionine degradation (module M00035, partly present)
1. L-Methionine => S-Adenosyl-L-methionine. Orthophosphate + Diphosphate + S-Adenosyl-L-methionine <=> ATP + L-Methionine + H2O (R00177, EC 2.5.1.6). Catalysed by S-adenosylmethionine synthetase: J2N86_11790.
2. S-Adenosyl-L-methionine => S-Adenosyl-L-homocysteine. Reaction R04858. No gene is listed for this step.
3. S-Adenosyl-L-homocysteine => L-Homocysteine. S-Adenosyl-L-homocysteine + H2O <=> Adenosine + L-Homocysteine (R00192, EC 3.13.2.1). Catalysed by adenosylhomocysteinase: J2N86_11785.
4. L-Serine + L-Homocysteine => L-Cystathionine. Reaction R01290. No gene is listed for this step.

Further reactions
* Tetrahydrofolate <=> 5,10-Methylenetetrahydrofolate. [Protein]-S8-aminomethyldihydrolipoyllysine + Tetrahydrofolate <=> Dihydrolipoylprotein + 5,10-Methylenetetrahydrofolate + Ammonia (R04125, EC 2.1.2.10). Catalysed by glycine cleavage system T protein (aminomethyltransferase): gcvT (J2N86_12885).
* 5,10-Methylenetetrahydrofolate <=> Dihydrofolate. dUMP + 5,10-Methylenetetrahydrofolate <=> Dihydrofolate + dTMP (R02101, EC 2.1.1.45). Catalysed by thymidylate synthase: thyA (J2N86_00755).
* Dihydrofolate <=> Tetrahydrofolate. Tetrahydrofolate + NAD+ <=> Dihydrofolate + NADH + H+ (R00936, EC 1.5.1.3). Catalysed by dihydrofolate reductase: J2N86_01300.
* Dihydrofolate <=> Tetrahydrofolate. Tetrahydrofolate + NADP+ <=> Dihydrofolate + NADPH + H+ (R00939, EC 1.5.1.3). Catalysed by dihydrofolate reductase: J2N86_01300.
* 5,10-Methenyltetrahydrofolate => Folinic acid. Folinic acid <=> 5,10-Methenyltetrahydrofolate + H2O (R02300, EC 2.1.2.10). Catalysed by glycine cleavage system T protein (aminomethyltransferase): gcvT.
* Folinic acid => 5,10-Methenyltetrahydrofolate. ATP + Folinic acid + H+ <=> ADP + Orthophosphate + 5,10-Methenyltetrahydrofolate (R02301, EC 6.3.3.2). Catalysed by 5-formyltetrahydrofolate cyclo-ligase: J2N86_02340.
* Folate => Tetrahydrofolate. Tetrahydrofolate + 2 NAD+ <=> Folate + 2 NADH + 2 H+ (R00937, EC 1.5.1.3). Catalysed by dihydrofolate reductase: J2N86_01300.
* Folate => Tetrahydrofolate. Tetrahydrofolate + 2 NADP+ <=> Folate + 2 NADPH + 2 H+ (R00940, EC 1.5.1.3). Catalysed by dihydrofolate reductase: J2N86_01300.
* Folate <=> Dihydrofolate. Dihydrofolate + NAD+ <=> Folate + NADH + H+ (R02235, EC 1.5.1.3). Catalysed by dihydrofolate reductase: J2N86_01300.
* Folate <=> Dihydrofolate. Dihydrofolate + NADP+ <=> Folate + NADPH + H+ (R02236, EC 1.5.1.3). Catalysed by dihydrofolate reductase: J2N86_01300.

Other genes on the map
* gcvPA (J2N86_12895): aminomethyl-transferring glycine dehydrogenase subunit GcvPA [K00282; EC 1.4.4.2]
* gcvPB (J2N86_12905): aminomethyl-transferring glycine dehydrogenase subunit GcvPB [K00283; EC 1.4.4.2]
* lpdA (J2N86_08080): dihydrolipoyl dehydrogenase [K00382; EC 1.8.1.4]
* gcvH (J2N86_12890): glycine cleavage system protein GcvH [K02437]

Modules complete in this genome
* Glycine cleavage system (M00621)
